Ribosome - Gleimia hominis
KEGG pathway ghm03010
Organism: Gleimia hominis (Prokaryotes > Bacteria > Actinomycetota > Gleimia)
Genes are placed on KEGG's reference pathway by orthology. The organism may not use every step.
Class: Genetic Information Processing > Translation

Genes:
  CJ187_004355: 16S ribosomal RNA [K01977]
  CJ187_005420: 16S ribosomal RNA [K01977]
  CJ187_004350: 23S ribosomal RNA [K01980]
  CJ187_004850: 23S ribosomal RNA [K01980]
  CJ187_005415: 23S ribosomal RNA [K01980]
  rrf (CJ187_004345): 5S ribosomal RNA [K01985]
  rrf (CJ187_004845): 5S ribosomal RNA [K01985]
  rrf (CJ187_005410): 5S ribosomal RNA [K01985]
  rpsA (CJ187_002855): 30S ribosomal protein S1 [K02945]
  rpsB (CJ187_004525): 30S ribosomal protein S2 [K02967]
  rpsC (CJ187_000525): 30S ribosomal protein S3 [K02982]
  rpsD (CJ187_003360): 30S ribosomal protein S4 [K02986]
  rpsE (CJ187_000580): 30S ribosomal protein S5 [K02988]
  rpsF (CJ187_007590): 30S ribosomal protein S6 [K02990]
  rpsG (CJ187_000475): 30S ribosomal protein S7 [K02992]
  rpsH (CJ187_000565): 30S ribosomal protein S8 [K02994]
  rpsI (CJ187_000655): 30S ribosomal protein S9 [K02996]
  rpsJ (CJ187_000490): 30S ribosomal protein S10 [K02946]
  rpsK (CJ187_000625): 30S ribosomal protein S11 [K02948]
  rpsL (CJ187_000470): 30S ribosomal protein S12 [K02950]
  rpsM (CJ187_000620): 30S ribosomal protein S13 [K02952]
  CJ187_000560: type Z 30S ribosomal protein S14 [K02954]
  rpsO (CJ187_002410): 30S ribosomal protein S15 [K02956]
  rpsP (CJ187_004595): 30S ribosomal protein S16 [K02959]
  rpsQ (CJ187_000540): 30S ribosomal protein S17 [K02961]
  rpsR (CJ187_007600): 30S ribosomal protein S18 [K02963]
  rpsS (CJ187_000515): 30S ribosomal protein S19 [K02965]
  rpsT (CJ187_002200): 30S ribosomal protein S20 [K02968]
  rplA (CJ187_000440): 50S ribosomal protein L1 [K02863]
  rplB (CJ187_000510): 50S ribosomal protein L2 [K02886]
  rplC (CJ187_000495): 50S ribosomal protein L3 [K02906]
  rplD (CJ187_000500): 50S ribosomal protein L4 [K02926]
  rplE (CJ187_000555): 50S ribosomal protein L5 [K02931]
  rplF (CJ187_000570): 50S ribosomal protein L6 [K02933]
  rplI (CJ187_007605): 50S ribosomal protein L9 [K02939]
  rplJ (CJ187_000445): 50S ribosomal protein L10 [K02864]
  rplK (CJ187_000435): 50S ribosomal protein L11 [K02867]
  rplL (CJ187_000450): 50S ribosomal protein L7/L12 [K02935]
  rplM (CJ187_000650): 50S ribosomal protein L13 [K02871]
  rplN (CJ187_000545): 50S ribosomal protein L14 [K02874]
  rplO (CJ187_000590): 50S ribosomal protein L15 [K02876]
  rplP (CJ187_000530): 50S ribosomal protein L16 [K02878]
  rplQ (CJ187_000635): 50S ribosomal protein L17 [K02879]
  rplR (CJ187_000575): 50S ribosomal protein L18 [K02881]
  rplS (CJ187_004575): 50S ribosomal protein L19 [K02884]
  rplT (CJ187_004045): 50S ribosomal protein L20 [K02887]
  rplU (CJ187_003935): 50S ribosomal protein L21 [K02888]
  rplV (CJ187_000520): 50S ribosomal protein L22 [K02890]
  rplW (CJ187_000505): 50S ribosomal protein L23 [K02892]
  rplX (CJ187_000550): 50S ribosomal protein L24 [K02895]
  CJ187_001070: 50S ribosomal protein L25/general stress protein Ctc [K02897]
  rpmA (CJ187_003930): 50S ribosomal protein L27 [K02899]
  rpmB (CJ187_004030): 50S ribosomal protein L28 [K02902]
  rpmC (CJ187_000535): 50S ribosomal protein L29 [K02904]
  rpmD (CJ187_000585): 50S ribosomal protein L30 [K02907]
  rpmE (CJ187_001790): 50S ribosomal protein L31 [K02909]
  rpmF (CJ187_002030): 50S ribosomal protein L32 [K02911]
  rpmG (CJ187_000385): 50S ribosomal protein L33 [K02913]
  rpmH (CJ187_007750): 50S ribosomal protein L34 [K02914]
  rpmI (CJ187_004050): 50S ribosomal protein L35 [K02916]
  rpmJ (CJ187_000615): 50S ribosomal protein L36 [K02919]
